A KEGG organism pathway
Organism: Solenopsis invicta (red fire ant) (Eukaryotes > Animals > Insects > Hymenoptera)
Derived from the reference map by orthology, which does not show that the pathway is active here.

Interactions and regulation (reference wiring, genes placed by orthology)
* babo activates Smox.
* ADP activates Lkb1.
* Lkb1 activates AMPKalpha/alc and foxo by phosphorylation.
* AMPKalpha/alc activates foxo by phosphorylation.
* AMP activates Lkb1.
* Med activates Smox.
* bsk activates foxo by phosphorylation.
* nmo inhibits foxo by phosphorylation.
* homer indirectly activates Pi3K92E/Pi3K21B.
* Pi3K92E/Pi3K21B activates Phosphatidylinositol-3,4,5-trisphosphate.
* Phosphatidylinositol-3,4,5-trisphosphate activates Pdk1.
* Pdk1 activates IKKbeta and Akt by phosphorylation.
* Akt activates IKKbeta by phosphorylation.
* Akt inhibits foxo by phosphorylation.
* IKKbeta inhibits foxo by phosphorylation.
* IKKbeta inhibits Pten.
* Pten inhibits Phosphatidylinositol-3,4,5-trisphosphate by dephosphorylation.
* chico activates Pi3K92E/Pi3K21B.
* 105200628 [P38] activates foxo by phosphorylation.
* 105201449 [CDK2] inhibits foxo by phosphorylation.
* Art1 activates foxo by methylation.
* Usp7 inhibits foxo.
* foxo induces expression of CycB3/105195050 [CCNB2], CycD, CycG, polo/SAK/105197894 [PLK2], BNIP3, Atg12, Atg8a, Cat, Sod2, tefu, 105192993 [pckA] and 105196302 [FBXO25_32].
* Egfr/105193398 [EGFR] activates drk.
* drk activates Sos.
* Sos activates Ras85D.
* Ras85D activates Raf.
* Raf activates Dsor1 by phosphorylation.
* Dsor1 activates rl by phosphorylation.
* rl inhibits foxo by phosphorylation.

Genes
* babo (105193383): TGF-beta receptor type-1 isoform X1 [K04674; EC 2.7.11.30]
* Med (105196014): mothers against decapentaplegic homolog 4 isoform X1 [K04501]
* Smox (105193574): mothers against decapentaplegic homolog 3 [K23605]
* Lkb1 (105192812): serine/threonine-protein kinase STK11 isoform X1 [K07298; EC 2.7.11.1]
* AMPKalpha (105201163): 5'-AMP-activated protein kinase catalytic subunit alpha-2 [K07198; EC 2.7.11.31]
* alc (105200212): 5'-AMP-activated protein kinase subunit beta-2 isoform X1 [K07199]
* nmo (105201288): LOW QUALITY PROTEIN: serine/threonine-protein kinase NLK [K04468; EC 2.7.11.24]
* Skp2 (105205491): S-phase kinase-associated protein 2 isoform X1 [K03875]
* 105195182: histone lysine acetyltransferase CREBBP isoform X1 [K04498; EC 2.3.1.48]
* Sirt1 (105206368): NAD-dependent protein deacetylase sirtuin-1 [K11411; EC 2.3.1.286]
* Usp7 (105196644): ubiquitin carboxyl-terminal hydrolase 7 isoform X3 [K11838; EC 3.4.19.12]
* bsk (105195964): stress-activated protein kinase JNK isoform X2 [K04440; EC 2.7.11.24]
* 105197201: insulin-like growth factor I isoform X1 [K05459]
* 105200753: LOW QUALITY PROTEIN: LIRP [K04526]
* chico (105202010): serine-rich adhesin for platelets isoform X1 [K16172]
* Pi3K92E (105205485): phosphatidylinositol 4,5-bisphosphate 3-kinase catalytic subunit delta isoform [K00922; EC 2.7.1.153]
* Pi3K21B (105195470): uncharacterized protein LOC105195470 isoform X1 [K02649]
* Pdk1 (105202789): 3-phosphoinositide-dependent protein kinase 1 isoform X1 [K06276; EC 2.7.11.1]
* IKKbeta (105197895): inhibitor of nuclear factor kappa-B kinase subunit beta isoform X1 [K07209; EC 2.7.11.10]
* Pten (105195960): phosphatidylinositol 3,4,5-trisphosphate 3-phosphatase and dual-specificity protein phosphatase PTEN isoform X1 [K01110; EC 3.1.3.16, 3.1.3.48, 3.1.3.67]
* Akt (105199955): RAC-beta serine/threonine-protein kinase [K04456; EC 2.7.11.1]
* foxo (105196024): forkhead box protein O [K09408]
* homer (105200507): homer protein homolog 1 [K15010]
* 105193398: LOW QUALITY PROTEIN: epidermal growth factor receptor [K04361; EC 2.7.10.1]
* Egfr (105207029): epidermal growth factor receptor [K04361; EC 2.7.10.1]
* drk (105194465): growth factor receptor-bound protein 2 [K04364]
* Sos (105199730): protein son of sevenless isoform X1 [K03099]
* Ras85D (105204609): GTPase HRas [K07827]
* Raf (105202082): serine/threonine-protein kinase A-Raf [K04365; EC 2.7.11.1]
* Dsor1 (105204688): dual specificity mitogen-activated protein kinase kinase dSOR1 isoform X1 [K04368; EC 2.7.12.2]
* rl (105201951): mitogen-activated protein kinase 1 [K04371; EC 2.7.11.24]
* 105200628: mitogen-activated protein kinase p38b isoform X1 [K04441; EC 2.7.11.24]
* 105201449: cyclin-dependent kinase 2 isoform X1 [K02206; EC 2.7.11.22]
* Art1 (105201343): protein arginine N-methyltransferase 1 isoform X1 [K11434; EC 2.1.1.319]
* 105198701: fork head domain transcription factor slp1 [K09385]
* 105195050: G2/mitotic-specific cyclin-B [K21770]
* CycB3 (105201372): G2/mitotic-specific cyclin-B3 [K21771]
* CycD (105196203): G1/S-specific cyclin-D2 [K10151]
* CycG (105193001): cyclin G [K10146]
* polo (105195386): serine/threonine-protein kinase polo [K06631; EC 2.7.11.21]
* 105197894: serine/threonine-protein kinase PLK1 [K08861; EC 2.7.11.21]
* SAK (105195156): serine/threonine-protein kinase PLK4 [K08863; EC 2.7.11.21]
* BNIP3 (105199334): BCL2/adenovirus E1B 19 kDa protein-interacting protein 3 [K15464]
* Atg12 (105196550): autophagy protein 12-like [K08336]
* Atg8a (105208115): gamma-aminobutyric acid receptor-associated protein [K08341]
* Cat (105198770): catalase [K03781; EC 1.11.1.6]
* Sod2 (105193276): superoxide dismutase [Mn], mitochondrial [K04564; EC 1.15.1.1]
* tefu (105208138): serine-protein kinase ATM [K04728; EC 2.7.11.1]
* 105192993: phosphoenolpyruvate carboxykinase [GTP] [K01596; EC 4.1.1.32]
* 105196302: F-box only protein 32 [K10305]

This pathway is FoxO signaling pathway - Solenopsis invicta (red fire ant).
KEGG pathway soc04068
Class: Environmental Information Processing > Signal transduction
